A KEGG organism pathway
Organism: Gavia stellata (red-throated loon) (Eukaryotes > Animals > Birds > other Neoaves)
Genes are placed on KEGG's reference pathway by orthology. The organism may not use every step.
Only part of this genome's gene assignments is listed here.

Reactions
  (Glc)3 (GlcNAc)2 (Man)9 (PP-Dol)1 + Protein asparagine => Dolichyl diphosphate + (Glc)3 (GlcNAc)2 (Man)9 (Asn)1. Protein asparagine + G00008 <=> Dolichyl diphosphate + G00009 (R05976, EC 2.4.99.18). Catalysed by dolichyl-diphosphooligosaccharide---protein glycosyltransferase: STT3B (104255565), STT3A (104264251); dolichyl-diphosphooligosaccharide---protein glycosyltransferase subunit 1 (ribophorin I): RPN1 (104251381); dolichyl-diphosphooligosaccharide---protein glycosyltransferase subunit 2 (ribophorin II): RPN2 (104253818); dolichyl-diphosphooligosaccharide---protein glycosyltransferase subunit DDOST/WBP1: DDOST (104250490); dolichyl-diphosphooligosaccharide---protein glycosyltransferase subunit MAGT1/TUSC3: MAGT1 (104256527), TUSC3 (104261969); oligosaccharyltransferase complex subunit OSTC: OSTC (104261543).
  (GlcNAc)2 (Man)9 (Asn)1 => (GlcNAc)2 (Man)8 (Asn)1. H2O + G00011 <=> D-Mannose + G10694 (R06722, EC 3.2.1.209). Catalysed by endoplasmic reticulum Man9GlcNAc2 1,2-alpha-mannosidase: MAN1B1 (104258519).
  (GlcNAc)2 (Man)8 (Asn)1 => (GlcNAc)2 (Man)5 (Asn)1. G10694 + 3 H2O <=> G00012 + 3 D-Mannose (R12479, EC 3.2.1.113). Catalysed by mannosyl-oligosaccharide alpha-1,2-mannosidase: MAN1A1 (104255310), MAN1C1 (104259051).
  (GlcNAc)2 (Man)5 (Asn)1 => (GlcNAc)3 (Man)5 (Asn)1. UDP-N-acetyl-D-glucosamine + G00012 <=> UDP + G00013 (R05983, EC 2.4.1.101). Catalysed by alpha-1,3-mannosyl-glycoprotein beta-1,2-N-acetylglucosaminyltransferase: MGAT1 (104257440).
  (GlcNAc)3 (Man)5 (Asn)1 => (GlcNAc)3 (Man)3 (Asn)1. G00013 + 2 H2O <=> G00014 + 2 alpha-D-Mannose (R05984, EC 3.2.1.114). Catalysed by alpha-mannosidase II: MAN2A1 (104259095).
  Core fucose => (Gal)2 (GlcNAc)4 (LFuc)1 (Man)3 (Asn)1. 2 UDP-D-galactose + Core fucose <=> 2 UDP + G00017 (R05989, EC 2.4.1.38). Catalysed by beta-1,4-galactosyltransferase 1: B4GALT1 (104255114); beta-1,4-galactosyltransferase 2: B4GALT2 (104260758); beta-1,4-galactosyltransferase 3: B4GALT3 (104259788).
  (Gal)1 (GlcNAc)3 (LFuc)1 (Man)3 (Asn)1 => (Gal)1 (GlcNAc)2 (LFuc)1 (Man)3 (Asn)1. G13057 + H2O <=> N-Acetyl-D-glucosamine + G13058 (R09323, EC 3.2.1.52). Catalysed by hexosaminidase: HEXD (104250984).
  UDP-N-acetyl-D-glucosamine + N-Acetyl-D-glucosaminyldiphosphodolichol <=> UDP + N,N'-Chitobiosyldiphosphodolichol (R05970, EC 2.4.1.141). Catalysed by beta-1,4-N-acetylglucosaminyltransferase: ALG14 (104261294).
  GDP-D-mannose + G00003 <=> GDP + G00004 (R05973, EC 2.4.1.132). Catalysed by alpha-1,3/alpha-1,6-mannosyltransferase: ALG2 (104264638).
  UDP-N-acetyl-D-glucosamine + G00015 <=> UDP + G00020 (R05987, EC 2.4.1.145). Catalysed by alpha-1,3-mannosylglycoprotein beta-1,4-N-acetylglucosaminyltransferase A/B: MGAT4D (104263113), MGAT4B (104263726).
  G00005 + GDP-D-mannose <=> G10526 + GDP (R06127, EC 2.4.1.131). Catalysed by alpha-1,2-mannosyltransferase: ALG11 (104264955).
  G10526 + GDP-D-mannose <=> G00006 + GDP (R06128, EC 2.4.1.131). Catalysed by alpha-1,2-mannosyltransferase: ALG11.
  GDP-D-mannose + G00004 <=> GDP + G00005 (R06238, EC 2.4.1.257). Catalysed by alpha-1,3/alpha-1,6-mannosyltransferase: ALG2.
  Dolichyl phosphate D-mannose + G00006 <=> Dolichyl phosphate + G10595 (R06258, EC 2.4.1.258). Catalysed by alpha-1,3-mannosyltransferase: ALG3 (104262859).
  Dolichyl phosphate D-mannose + G10596 <=> Dolichyl phosphate + G10597 (R06260, EC 2.4.1.260). Catalysed by alpha-1,6-mannosyltransferase: ALG12 (104264077).
  Dolichyl phosphate D-mannose + G10597 <=> Dolichyl phosphate + G00007 (R06261, EC 2.4.1.261). Catalysed by alpha-1,2-mannosyltransferase: ALG9 (104257192).

Interactions and regulation (reference wiring, genes placed by orthology)
  Key: -> activation, -| inhibition, => induced expression, =| repressed expression, --- binding, -+- dissociation, ..> indirect effect, -/- lost interaction, ... state change.
  MAN1B1 is linked to MAN1A1/MAN1C1 (relation type not given)
  MAN1A1/MAN1C1 is linked to MGAT1 (relation type not given)
  MGAT1 is linked to MAN2A1 (relation type not given)

Other genes on the map
  ST3GAL3 (104253990): CMP-N-acetylneuraminate-beta-1,4-galactoside alpha-2,3-sialyltransferase [K00781; EC 2.4.3.6]
  B4GALNT3 (104263353): beta-1,4-N-acetylgalactosaminyltransferase 3 [K09656; EC 2.4.1.244]
  CHST8 (104263403): carbohydrate sulfotransferase 8 [K09672; EC 2.8.2.-]
  CHST9 (104263137): carbohydrate sulfotransferase 9 [K09673; EC 2.8.2.-]
  HEXB (104250405): hexosaminidase [K12373; EC 3.2.1.52]
  HEXA (104262368): hexosaminidase [K12373; EC 3.2.1.52]
  104256197: alpha-1,3-mannosyl-glycoprotein 4-beta-N-acetylglucosaminyltransferase C-like [K13748; EC 2.4.1.201, 2.4.1.145]
  MGAT4C (104258709): alpha-1,3-mannosyl-glycoprotein 4-beta-N-acetylglucosaminyltransferase C [K13748; EC 2.4.1.201, 2.4.1.145]

The pathway described above: Various types of N-glycan biosynthesis - Gavia stellata (red-throated loon)
KEGG pathway gste00513
Class: Metabolism > Glycan biosynthesis and metabolism
